# Pirb
Organism: Rattus norvegicus (translated from human by orthology)
Identifier: A0A0G2K607

Regulation collected from pathway and interaction resources:
- F6PTF1 acts on Pirb [Cellinker, Wojtowicz2020; PMID 32822567]
- LOC100910497 acts on Pirb [Cellinker, Wojtowicz2020; PMID 32822567]
- Ldlr acts on Pirb [Cellinker; PMID 32589946]
- Mpz (Myelin protein P0) acts on Pirb [Cellinker, Wojtowicz2020; PMID 32822567]
- Pilra acts on Pirb [Cellinker, Wojtowicz2020; PMID 32822567]
- Tnfrsf12a acts on Pirb [Cellinker, Wojtowicz2020; PMID 32822567]
- Tyro3 acts on Pirb [Cellinker, Wojtowicz2020; PMID 32822567]